Phospholipid biosynthesis in Campylobacter jejuni sub jejuni NCTC 11168 ATCC 700819

Genome GCF_000009085.1 (Campylobacterota); 5 of 8 orthologous groups present.

- PlsC, 1-acyl-sn-glycerol-3-phosphate acyltransferase (COG0204; EC 2.3.1.51): Cj0516 (YP_002343948.1, 230 aa), Cj0938c (YP_002344336.1, 1170 aa)
  a 1-acyl-sn-glycero-3-phosphate + an acyl-CoA = a 1,2-diacyl-sn-glycero-3-phosphate + CoA
- CdsA, CDP-diglyceride synthetase (COG0575; EC 2.7.7.41): Cj1347c (YP_002344735.1, 241 aa)
  a 1,2-diacyl-sn-glycero-3-phosphate + CTP + H(+) = a CDP-1,2-diacyl-sn-glycerol + diphosphate
- Psd, Phosphatidylserine decarboxylase (COG0688; EC 4.1.1.65): Cj0847 (YP_002344254.1, 266 aa), Cj1115c (YP_002344508.1, 205 aa)
  a 1,2-diacyl-sn-glycero-3-phospho-L-serine + H(+) = a 1,2-diacyl-sn-glycero-3-phosphoethanolamine + CO2
- PgsA, Phosphatidylglycerophosphate synthase (COG0558; EC 2.7.8.5): Cj1067 (YP_002344460.1, 178 aa)
  a CDP-1,2-diacyl-sn-glycerol + sn-glycerol 3-phosphate = a 1,2-diacyl-sn-glycero-3-phospho-(1'-sn-glycero-3'-phosphate) + CMP + H(+)
- PgpA, Phosphatidylglycerophosphatase A (COG1267; EC 3.1.3.27): Cj1610 (YP_002344979.1, 166 aa)
  a 1,2-diacyl-sn-glycero-3-phospho-(1'-sn-glycero-3'-phosphate) + H2O = a 1,2-diacyl-sn-glycero-3-phospho-(1'-sn-glycerol) + phosphate
Not found in this genome: PlsB (COG2937), Cls (COG1502), PgpB (COG0671)
